# Base excision repair - Pseudorhizobium banfieldiae
KEGG pathway rht03410
Organism: Pseudorhizobium banfieldiae (Prokaryotes > Bacteria > Alphaproteobacteria > Pseudorhizobium)
Genes are placed on KEGG's reference pathway by orthology. The organism may not use every step.
Class: Genetic Information Processing > Replication and repair

Base excision repair (BER) is the predominant DNA damage repair pathway for the processing of small base lesions, derived from oxidation and alkylation damages. BER is normally defined as DNA repair initiated by lesion-specific DNA glycosylases and completed by either of the two sub-pathways: short-patch BER where only one nucleotide is replaced and long-patch BER where 2-13 nucleotides are replaced. Each sub-pathway of BER relies on the formation of protein complexes that assemble at the site of the DNA lesion and facilitate repair in a coordinated fashion. This process of complex formation appears to provide an increase in specificity and efficiency to the BER pathway, thereby facilitating the maintenance of genome integrity by preventing the accumulation of highly toxic repair intermediates.

## Genes
  nth (NT26_2841): Endonuclease III [K10773; EC 3.2.2.-, 4.2.99.18]
  ung (NT26_2574): Uracil-DNA glycosylase [K03648; EC 3.2.2.27]
  mutY (NT26_0543): adenine glycosylase mutY [K03575; EC 3.2.2.31]
  NT26_0193: putative 3-methyladenine DNA glycosylase [K03652; EC 3.2.2.21]
  mutM (NT26_4300): Bifunctional mutM protein:Formamidopyrimidine-DNA glycosylase (Fapy-DNA glycosylase); (DNA-(apurinic or apyrimidinic site) lyase mutM) (AP lyase mutM) [K10563; EC 3.2.2.23, 4.2.99.18]
  NT26_3406: HhH-GPD family protein [K01247; EC 3.2.2.21]
  tag (NT26_0403): DNA-3-methyladenine glycosylase 1 [K01246; EC 3.2.2.20]
  NT26_0933: DNA polymerase [K21929; EC 3.2.2.27]
  NT26_2290: conserved protein of unknown function [K21929; EC 3.2.2.27]
  NT26_2895: Phage SPO1 DNA polymerase-related protein [K21929; EC 3.2.2.27]
  NT26_0070: putative Exodeoxyribonuclease III (Exonuclease III); AP endonuclease [K01142; EC 3.1.11.2]
  NT26_1567: Exonuclease III [K01142; EC 3.1.11.2]
  NT26_3573: putative exodeoxyribonuclease III (xthA) [K01142; EC 3.1.11.2]
  polA (NT26_4069): DNA polymerase I [K02335; EC 2.7.7.7]
  NT26_2018: putative single-stranded-DNA-specific exonuclease recJ [K07462; EC 3.1.-.-]
  ligA (NT26_2137): DNA ligase (Polydeoxyribonucleotide synthase [NAD+]) [K01972; EC 6.5.1.2]
